# Lysine degradation - Leptospira kobayashii
KEGG pathway lkb00310
Organism: Leptospira kobayashii (Prokaryotes > Bacteria > Spirochaetota > Leptospira)
Projected from a reference pathway through KEGG orthologs, so not all of it need apply to this organism.
Class: Metabolism > Amino acid metabolism

Reactions
* 5-Oxopentanoate <=> Glutarate. 5-Oxopentanoate + NAD+ + H2O <=> Glutarate + NADH + H+ (R02401, EC 1.2.1.20). Catalysed by succinate-semialdehyde dehydrogenase / glutarate-semialdehyde dehydrogenase: davD (LPTSP3_g07290).
* Acetoacetyl-CoA => Acetyl-CoA. 2 Acetyl-CoA <=> CoA + Acetoacetyl-CoA (R00238, EC 2.3.1.9). Catalysed by acetyl-CoA C-acetyltransferase: LPTSP3_g29590, paaJ_4 (LPTSP3_g35310).
* [Dihydrolipoyllysine-residue succinyltransferase] S-glutaryldihydrolipoyllysine => Glutaryl-CoA. Glutaryl-CoA + Enzyme N6-(dihydrolipoyl)lysine <=> CoA + [Dihydrolipoyllysine-residue succinyltransferase] S-glutaryldihydrolipoyllysine (R02571, EC 2.3.1.61). Catalysed by 2-oxoglutarate dehydrogenase E2 component (dihydrolipoamide succinyltransferase): aceF_1 (LPTSP3_g10420).
* Enzyme N6-(dihydrolipoyl)lysine => Enzyme N6-(lipoyl)lysine. Enzyme N6-(dihydrolipoyl)lysine + NAD+ <=> Enzyme N6-(lipoyl)lysine + NADH + H+ (R07618, EC 1.8.1.4). Catalysed by dihydrolipoyl dehydrogenase: lpd_1 (LPTSP3_g05410), lpd_2 (LPTSP3_g10410).
* L-Lysine <=> (3S)-3,6-Diaminohexanoate (R00461, EC 5.4.3.2). Catalysed by lysine 2,3-aminomutase: kamA (LPTSP3_g17160), LPTSP3_g38570.
* 4-Trimethylammoniobutanal => 4-Trimethylammoniobutanoate. 4-Trimethylammoniobutanal + NAD+ + H2O <=> 4-Trimethylammoniobutanoate + NADH + H+ (R03283, EC 1.2.1.3). Catalysed by aldehyde dehydrogenase (NAD+): putA (LPTSP3_g05190).
